2-deoxy-D-ribose 1-phosphate degradation in Alternaria alternata

Class: Carbohydrate degradation. Proteins placed by automatic annotation (unreviewed entries).

Sub-pathway: D-glyceraldehyde 3-phosphate and acetaldehyde from 2-deoxy-alpha-D-ribose 1-phosphate
Step 2 of 2: deoxyribose-phosphate aldolase (EC 4.1.2.4). Genes: CC77DRAFT_1015712 (A0A177E5Y8)
  2-deoxy-D-ribose 5-phosphate = D-glyceraldehyde 3-phosphate + acetaldehyde [RHEA:12821]
